Peroxisome - Arcobacter porcinus
KEGG pathway apoc04146
Organism: Arcobacter porcinus (Prokaryotes > Bacteria > Campylobacterota > Arcobacter)
Projected from a reference pathway through KEGG orthologs, so not all of it need apply to this organism.
Class: Cellular Processes > Transport and catabolism

Peroxisomes are essential organelles that play a key role in redox signalling and lipid homeostasis. They contribute to many crucial metabolic processes such as fatty acid oxidation, biosynthesis of ether lipids and free radical detoxification. The biogenesis of peroxisomes starts with the early peroxins PEX3, PEX16 and PEX19 and proceeds via several steps. The import of membrane proteins into peroxisomes needs PEX19 for recognition, targeting and insertion via docking at PEX3. Matrix proteins in the cytosol are recognized by peroxisomal targeting signals (PTS) and transported to the docking complex at the peroxisomal membrane. Peroxisomes' deficiencies lead to severe and often fatal inherited peroxisomal disorders (PD). PDs are usually classified in two groups. The first group is disorders of peroxisome biogenesis which include Zellweger syndrome, and the second group is single peroxisomal enzyme deficiencies.

## Genes
- icd (APORC_0867): isocitrate dehydrogenase, monomeric [K00031; EC 1.1.1.42]
- katA (APORC_0639): catalase [K03781; EC 1.11.1.6]
- sodB (APORC_1568): superoxide dismutase (Fe) [K04564; EC 1.15.1.1]
